Terpenoid backbone biosynthesis - Sphingomonas naphthae
KEGG pathway snap00900
Organism: Sphingomonas naphthae (Prokaryotes > Bacteria > Alphaproteobacteria > Sphingomonas)
Projected from a reference pathway through KEGG orthologs, so not all of it need apply to this organism.
Class: Metabolism > Metabolism of terpenoids and polyketides

Terpenoids, also known as isoprenoids, are a large class of natural products consisting of isoprene (C5) units. There are two biosynthetic pathways, the mevalonate pathway and the non-mevalonate pathway or the MEP/DOXP pathway, for the terpenoid building blocks: isopentenyl diphosphate (IPP) and dimethylallyl diphosphate (DMAPP). The action of prenyltransferases then generates higher-order building blocks: geranyl diphosphate (GPP), farsenyl diphosphate (FPP), and geranylgeranyl diphosphate (GGPP), which are the precursors of monoterpenoids (C10), sesquiterpenoids (C15), and diterpenoids (C20), respectively. Condensation of these building blocks gives rise to the precursors of sterols (C30) and carotenoids (C40). The MEP/DOXP pathway is absent in higher animals and fungi, but in green plants the MEP/DOXP and mevalonate pathways co-exist in separate cellular compartments. The MEP/DOXP pathway, operating in the plastids, is responsible for the formation of essential oil monoterpenes and linalyl acetate, some sesquiterpenes, diterpenes, and carotenoids and phytol. The mevalonate pathway, operating in the cytosol, gives rise to triterpenes, sterols, and most sesquiterpenes.

C5 isoprenoid biosynthesis, non-mevalonate pathway (module M00096, partly present)
(1) D-Glyceraldehyde 3-phosphate + Pyruvate <=> 1-Deoxy-D-xylulose 5-phosphate. Pyruvate + D-Glyceraldehyde 3-phosphate <=> 1-Deoxy-D-xylulose 5-phosphate + CO2 (R05636, EC 2.2.1.7). Catalysed by 1-deoxy-D-xylulose-5-phosphate synthase: dxs (PQ455_12130).
(2) 1-Deoxy-D-xylulose 5-phosphate => 2-C-Methyl-D-erythritol 4-phosphate. 2-C-Methyl-D-erythritol 4-phosphate + NADP+ <=> 1-Deoxy-D-xylulose 5-phosphate + NADPH + H+ (R05688, EC 1.1.1.267). Catalysed by 1-deoxy-D-xylulose-5-phosphate reductoisomerase: PQ455_07620.
(3) 2-C-Methyl-D-erythritol 4-phosphate => 4-(Cytidine 5'-diphospho)-2-C-methyl-D-erythritol. 2-C-Methyl-D-erythritol 4-phosphate + CTP <=> 4-(Cytidine 5'-diphospho)-2-C-methyl-D-erythritol + Diphosphate (R05633, EC 2.7.7.60). Catalysed by 2-C-methyl-D-erythritol 4-phosphate cytidylyltransferase / 2-C-methyl-D-erythritol 2,4-cyclodiphosphate synthase: PQ455_06560.
(4) 4-(Cytidine 5'-diphospho)-2-C-methyl-D-erythritol => 2-Phospho-4-(cytidine 5'-diphospho)-2-C-methyl-D-erythritol. 4-(Cytidine 5'-diphospho)-2-C-methyl-D-erythritol + ATP <=> 2-Phospho-4-(cytidine 5'-diphospho)-2-C-methyl-D-erythritol + ADP (R05634, EC 2.7.1.148). Catalysed by 4-diphosphocytidyl-2-C-methyl-D-erythritol kinase: PQ455_06215.
(5) 2-Phospho-4-(cytidine 5'-diphospho)-2-C-methyl-D-erythritol => 2-C-Methyl-D-erythritol 2,4-cyclodiphosphate. 2-Phospho-4-(cytidine 5'-diphospho)-2-C-methyl-D-erythritol <=> 2-C-Methyl-D-erythritol 2,4-cyclodiphosphate + CMP (R05637, EC 4.6.1.12). Catalysed by 2-C-methyl-D-erythritol 4-phosphate cytidylyltransferase / 2-C-methyl-D-erythritol 2,4-cyclodiphosphate synthase: PQ455_06560.
(6) 2-C-Methyl-D-erythritol 2,4-cyclodiphosphate => 1-Hydroxy-2-methyl-2-butenyl 4-diphosphate. 2-C-Methyl-D-erythritol 2,4-cyclodiphosphate + 2 Reduced ferredoxin <=> 1-Hydroxy-2-methyl-2-butenyl 4-diphosphate + H2O + 2 Oxidized ferredoxin (R08689, EC 1.17.7.1). Catalysed by (E)-4-hydroxy-3-methylbut-2-enyl-diphosphate synthase: ispG (PQ455_13935). Alternatively: 1-Hydroxy-2-methyl-2-butenyl 4-diphosphate + H2O + Oxidized flavodoxin <=> 2-C-Methyl-D-erythritol 2,4-cyclodiphosphate + Reduced flavodoxin (R10859, EC 1.17.7.3). Catalysed by (E)-4-hydroxy-3-methylbut-2-enyl-diphosphate synthase: ispG.
(7) 1-Hydroxy-2-methyl-2-butenyl 4-diphosphate => Isopentenyl diphosphate. 1-Hydroxy-2-methyl-2-butenyl 4-diphosphate + 2 Reduced ferredoxin + 2 H+ <=> Isopentenyl diphosphate + 2 Oxidized ferredoxin + H2O (R05884, EC 1.17.7.4). Catalysed by 4-hydroxy-3-methylbut-2-en-1-yl diphosphate reductase: ispH (PQ455_09340).
(8) Isopentenyl diphosphate <=> Dimethylallyl diphosphate. Reaction R01123. No gene is listed for this step.

C10-C20 isoprenoid biosynthesis, bacteria (module M00364, partly present)
(1) Dimethylallyl diphosphate + Isopentenyl diphosphate => Geranyl diphosphate. Dimethylallyl diphosphate + Isopentenyl diphosphate <=> Diphosphate + Geranyl diphosphate (R01658, EC 2.5.1.1). Catalysed by farnesyl diphosphate synthase: PQ455_08610.
(2) Geranyl diphosphate + Isopentenyl diphosphate => trans,trans-Farnesyl diphosphate. Geranyl diphosphate + Isopentenyl diphosphate <=> Diphosphate + trans,trans-Farnesyl diphosphate (R02003, EC 2.5.1.10). Catalysed by farnesyl diphosphate synthase: PQ455_08610.
(3) trans,trans-Farnesyl diphosphate + Isopentenyl diphosphate => Geranylgeranyl diphosphate. Reaction R02061. No gene is listed for this step.

Further reactions
- Acetyl-CoA <=> Acetoacetyl-CoA. 2 Acetyl-CoA <=> CoA + Acetoacetyl-CoA (R00238, EC 2.3.1.9). Catalysed by acetyl-CoA C-acetyltransferase: PQ455_10815, PQ455_10960, PQ455_18675.
- 1-Hydroxy-2-methyl-2-butenyl 4-diphosphate => Dimethylallyl diphosphate. Dimethylallyl diphosphate + 2 Oxidized ferredoxin + H2O <=> 1-Hydroxy-2-methyl-2-butenyl 4-diphosphate + 2 Reduced ferredoxin + 2 H+ (R08210, EC 1.17.7.4). Catalysed by 4-hydroxy-3-methylbut-2-en-1-yl diphosphate reductase: ispH.
- trans,trans-Farnesyl diphosphate => di-trans,poly-cis-Undecaprenyl diphosphate. trans,trans-Farnesyl diphosphate + 8 Isopentenyl diphosphate <=> di-trans,poly-cis-Undecaprenyl diphosphate + 8 Diphosphate (R06447, EC 2.5.1.31). Catalysed by undecaprenyl diphosphate synthase: PQ455_07630.
- trans,trans-Farnesyl diphosphate => all-trans-Octaprenyl diphosphate. trans,trans-Farnesyl diphosphate + 5 Isopentenyl diphosphate <=> all-trans-Octaprenyl diphosphate + 5 Diphosphate (R09248, EC 2.5.1.90). Catalysed by octaprenyl-diphosphate synthase: PQ455_02065.
